A KEGG organism pathway
Organism: Pongo abelii (Sumatran orangutan) (Eukaryotes > Animals > Mammals > Primates)
Derived from the reference map by orthology, which does not show that the pathway is active here.

Interactions and regulation (reference wiring, genes placed by orthology):
* TNF activates TNFRSF1A.
* TNFRSF1A activates NSMAF and TRADD.
* TRADD activates TRAF2.
* TRAF2 indirectly activates SPHK2/SPHK1.
* NSMAF activates SMPD2.
* Peroxynitrite indirectly activates SMPD1.
* Adenosine activates ADORA1 group (ADORA1, ADORA3, BDKRB2, OPRD1).
* ADORA1 group activates GNAI1/GNAI3/GNAI2.
* GNAI1/GNAI3/GNAI2 activates PLCB1 group (PLCB1, PLCB2, PLCB3, PLCB4).
* PLCB1 group indirectly activates PRKCE.
* PRKCE activates SPHK2/SPHK1.
* FCER1A/MS4A2/FCER1G binds FYN.
* FYN activates GAB2.
* GAB2 activates PIK3CB group (PIK3CB, PIK3CG, PIK3CA, PIK3CD, PIK3R1, PIK3R3, PIK3R2, PIK3R5).
* PIK3CB group activates Phosphatidylinositol-3,4,5-trisphosphate.
* Phosphatidylinositol-3,4,5-trisphosphate activates PLD1/PLD2.
* PLD1/PLD2 activates SPHK2/SPHK1.
* N-Acylsphingosine activates CTSD, MAP3K5, PRKCZ and PPP2CB group (PPP2CB, PPP2CA, PPP2R1A, PPP2R1B, PPP2R2B, PPP2R2D, PPP2R2A, PPP2R2C, PPP2R3B, PPP2R3A, PPP2R3C, PPP2R5C, PPP2R5D, PPP2R5B, PPP2R5A, PPP2R5E, 129053148 [PPP2R3], 103890173 [PPP2R5]).
* MAP3K5 activates MAPK10/MAPK8/MAPK9 and MAPK12 group (MAPK12, MAPK11, MAPK14, MAPK13).
* MAPK12 group indirectly activates BAX.
* MAPK12 group inhibits AKT1/AKT3/AKT2.
* AKT1/AKT3/AKT2 activates BCL2.
* BCL2 binds TP53.
* MAPK10/MAPK8/MAPK9 indirectly activates BAX.
* CTSD indirectly activates BID.
* BID activates BAX.
* PRKCZ inhibits AKT1/AKT3/AKT2.
* PPP2CB group inhibits AKT1/AKT3/AKT2 and BCL2 by dephosphorylation.
* KNG1 activates ADORA1 group.
* MAPK1/MAPK3 activates SPHK2/SPHK1.
* Sphingosine 1-phosphate activates S1PR1, S1PR2, S1PR3, S1PR4 and S1PR5.
* S1PR2 activates GNAI1/GNAI3/GNAI2, GNAQ/129052407 [GNAQ] and GNA12/GNA13.
* GNAI1/GNAI3/GNAI2 activates HRAS/KRAS/NRAS and PIK3CB group.
* HRAS/KRAS/NRAS activates RAF1.
* RAF1 activates MAP2K1/MAP2K2 by phosphorylation.
* MAP2K1/MAP2K2 activates MAPK1/MAPK3 by phosphorylation.
* PIK3CB group activates RAC1/RAC2/RAC3.
* Phosphatidylinositol-3,4,5-trisphosphate activates PDPK1/112129400 [PDPK1].
* PDPK1/112129400 [PDPK1] activates AKT1/AKT3/AKT2.
* AKT1/AKT3/AKT2 activates NOS3 by phosphorylation.
* NOS3 activates Nitric oxide.
* PLCB1 group activates D-myo-Inositol 1,4,5-trisphosphate and Diacylglycerol.
* Diacylglycerol activates PRKCA/PRKCB/PRKCG.
* GNAQ/129052407 [GNAQ] activates PLCB1 group.
* GNA12/GNA13 activates RHOA.
* RHOA activates ROCK1/ROCK2.
* ROCK1/ROCK2 activates PTEN and NFKB1/RELA.
* S1PR1 activates GNAI1/GNAI3/GNAI2.
* S1PR5 activates GNAI1/GNAI3/GNAI2 and GNA12/GNA13.
* S1PR3 activates GNAI1/GNAI3/GNAI2, GNAQ/129052407 [GNAQ] and GNA12/GNA13.
* S1PR4 activates GNAI1/GNAI3/GNAI2 and GNA12/GNA13.

Genes:
* SPTLC1 (100173375): serine palmitoyltransferase 1 [K00654; EC 2.3.1.50]
* SPTLC3 (100438231): serine palmitoyltransferase 3 [K00654; EC 2.3.1.50]
* SPTLC2 (100446763): serine palmitoyltransferase 2 [K00654; EC 2.3.1.50]
* 112135138: serine palmitoyltransferase [K00654; EC 2.3.1.50]
* PIK3CB (100432846): phosphatidylinositol 4,5-bisphosphate 3-kinase catalytic subunit beta isoform isoform X1 [K00922; EC 2.7.1.153]
* PIK3CG (100453085): phosphatidylinositol 4,5-bisphosphate 3-kinase catalytic subunit gamma isoform [K00922; EC 2.7.1.153]
* PIK3CA (100453779): phosphatidylinositol 4,5-bisphosphate 3-kinase catalytic subunit alpha isoform [K00922; EC 2.7.1.153]
* PIK3CD (103889133): phosphatidylinositol 4,5-bisphosphate 3-kinase catalytic subunit delta isoform isoform X1 [K00922; EC 2.7.1.153]
* PTEN (100171828): phosphatidylinositol 3,4,5-trisphosphate 3-phosphatase and dual-specificity protein phosphatase PTEN [K01110; EC 3.1.3.16, 3.1.3.48, 3.1.3.67]
* PLD1 (100439813): phospholipase D1 isoform X1 [K01115; EC 3.1.4.4]
* PLD2 (100457163): phospholipase D2 isoform X1 [K01115; EC 3.1.4.4]
* CTSD (100172401): cathepsin D precursor [K01379; EC 3.4.23.5]
* ACER1 (100437358): alkaline ceramidase 1 [K01441; EC 3.5.1.23]
* ACER2 (100444981): alkaline ceramidase 2 [K01441; EC 3.5.1.23]
* 100936259: alkaline ceramidase [K01441; EC 3.5.1.23]
* SGPL1 (100173995): sphingosine-1-phosphate lyase 1 [K01634; EC 4.1.2.27]
* BAX (100450682): apoptosis regulator BAX isoform X2 [K02159]
* BCL2 (100938429): apoptosis regulator Bcl-2 [K02161]
* NFKB1 (100461595): nuclear factor NF-kappa-B p105 subunit isoform X3 [K02580]
* PIK3R1 (100173589): phosphatidylinositol 3-kinase regulatory subunit alpha [K02649]
* PIK3R3 (100174298): phosphatidylinositol 3-kinase regulatory subunit gamma [K02649]
* PIK3R2 (100437617): phosphatidylinositol 3-kinase regulatory subunit beta [K02649]
* PIK3R5 (100455593): phosphoinositide 3-kinase regulatory subunit 5 isoform X3 [K02649]
* PRKCA (100434355): protein kinase C alpha type isoform X2 [K02677; EC 2.7.11.13]
* HRAS (100459427): GTPase HRas isoform X1 [K02833]
* TNF (100447558): tumor necrosis factor [K03156]
* TNFRSF1A (100438667): tumor necrosis factor receptor superfamily member 1A [K03158]
* TRADD (100442719): tumor necrosis factor receptor type 1-associated DEATH domain protein isoform X1 [K03171]
* TRAF2 (100458089): TNF receptor-associated factor 2 [K03173; EC 2.3.2.27]
* PPP2R1A (100173260): serine/threonine-protein phosphatase 2A 65 kDa regulatory subunit A alpha isoform [K03456]
* PPP2R1B (100437928): serine/threonine-protein phosphatase 2A 65 kDa regulatory subunit A beta isoform isoform X2 [K03456]
* KNG1 (100432100): kininogen-1 [K03898]
* BDKRB2 (100434213): B2 bradykinin receptor isoform X1 [K03916]
* OPRD1 (100456197): delta-type opioid receptor [K04213]
* ADORA1 (100171559): adenosine receptor A1 [K04265]
* ADORA3 (100433475): adenosine receptor A3 [K04268]
* S1PR1 (100174622): sphingosine 1-phosphate receptor 1 [K04288]
* S1PR3 (100461268): sphingosine 1-phosphate receptor 3 [K04290]
* S1PR2 (100435839): sphingosine 1-phosphate receptor 2 [K04292]
* S1PR4 (100460707): sphingosine 1-phosphate receptor 4 [K04293]
* S1PR5 (100440175): sphingosine 1-phosphate receptor 5 [K04295]
* GNA12 (100173387): guanine nucleotide-binding protein subunit alpha-12 [K04346]
* PPP2R2B (100174027): serine/threonine-protein phosphatase 2A 55 kDa regulatory subunit B beta isoform [K04354]
* PPP2R2D (100436819): serine/threonine-protein phosphatase 2A 55 kDa regulatory subunit B delta isoform isoform X1 [K04354]
* PPP2R2A (100443527): serine/threonine-protein phosphatase 2A 55 kDa regulatory subunit B alpha isoform isoform X1 [K04354]
* PPP2R2C (100462193): protein phosphatase 2, regulatory subunit B, gamma isoform X1 [K04354]
* RAF1 (100173732): RAF proto-oncogene serine/threonine-protein kinase [K04366; EC 2.7.11.1]
* MAP2K1 (100446021): dual specificity mitogen-activated protein kinase kinase 1 [K04368; EC 2.7.12.2]
* MAP2K2 (100450988): dual specificity mitogen-activated protein kinase kinase 2 isoform X1 [K04369; EC 2.7.12.2]
* MAPK1 (100169740): mitogen-activated protein kinase 1 [K04371; EC 2.7.11.24]
* MAPK3 (100431824): mitogen-activated protein kinase 3 [K04371; EC 2.7.11.24]
* PPP2CB (100437405): serine/threonine-protein phosphatase 2A catalytic subunit beta isoform isoform X1 [K04382; EC 3.1.3.16]
* PPP2CA (100461606): serine/threonine-protein phosphatase 2A catalytic subunit alpha isoform [K04382; EC 3.1.3.16]
* RAC1 (100443271): ras-related C3 botulinum toxin substrate 1 isoform X2 [K04392]
* MAP3K5 (100458776): mitogen-activated protein kinase kinase kinase 5 isoform X1 [K04426; EC 2.7.11.25]
* MAPK10 (100174482): mitogen-activated protein kinase 10 [K04440; EC 2.7.11.24]
* MAPK8 (100437424): mitogen-activated protein kinase 8 isoform X1 [K04440; EC 2.7.11.24]
* MAPK9 (100459133): mitogen-activated protein kinase 9 isoform X1 [K04440; EC 2.7.11.24]
* MAPK12 (100437263): mitogen-activated protein kinase 12 isoform X2 [K04441; EC 2.7.11.24]
* MAPK11 (100438358): mitogen-activated protein kinase 11 isoform X1 [K04441; EC 2.7.11.24]
* MAPK14 (100449269): mitogen-activated protein kinase 14 isoform X1 [K04441; EC 2.7.11.24]
* MAPK13 (100449853): mitogen-activated protein kinase 13 isoform X1 [K04441; EC 2.7.11.24]
* TP53 (100435218): cellular tumor antigen p53 [K04451]
* AKT1 (100442100): RAC-alpha serine/threonine-protein kinase isoform X2 [K04456; EC 2.7.11.1]
* AKT3 (100448114): RAC-gamma serine/threonine-protein kinase isoform X1 [K04456; EC 2.7.11.1]
* AKT2 (100454279): RAC-beta serine/threonine-protein kinase isoform X3 [K04456; EC 2.7.11.1]
* RHOA (100171605): transforming protein RhoA [K04513]
* ROCK1 (100432582): rho-associated protein kinase 1 isoform X1 [K04514; EC 2.7.11.39]
* ROCK2 (100461801): rho-associated protein kinase 2 [K04514, K17388; EC 2.7.11.39, 2.7.11.39]
* GNAI1 (100172679): guanine nucleotide-binding protein G(i) subunit alpha-1 [K04630]
* GNAI3 (100456074): guanine nucleotide-binding protein G(i) subunit alpha-3 [K04630]
* GNAI2 (100458137): guanine nucleotide-binding protein G(i) subunit alpha-2 isoform X1 [K04630]
* GNAQ (100458686): guanine nucleotide-binding protein G(q) subunit alpha isoform X1 [K04634]
* 129052407: guanine nucleotide-binding protein G(q) subunit alpha [K04634]
* GNA13 (100461065): guanine nucleotide-binding protein subunit alpha-13 [K04639]
* CERS1 (100447528): ceramide synthase 1 [K04710; EC 2.3.1.299]
* DEGS1 (100171788): sphingolipid delta(4)-desaturase DES1 [K04712; EC 1.14.19.17, 1.14.18.5]
* DEGS2 (100444414): sphingolipid delta(4)-desaturase/C4-monooxygenase DES2 [K04712; EC 1.14.19.17, 1.14.18.5]
* SGMS1 (100444992): phosphatidylcholine:ceramide cholinephosphotransferase 1 [K04714; EC 2.7.8.27, 2.7.8.48, 3.1.4.62]
* SGMS2 (100446194): phosphatidylcholine:ceramide cholinephosphotransferase 2 [K04714; EC 2.7.8.27, 2.7.8.48, 3.1.4.62]
* SGPP1 (100458471): sphingosine-1-phosphate phosphatase 1 [K04716; EC 3.1.3.114]
* SGPP2 (100462316): sphingosine-1-phosphate phosphotase 2 [K04717; EC 3.1.3.114]
* SPHK2 (100172513): sphingosine kinase 2 [K04718; EC 2.7.1.91]
* SPHK1 (100433232): sphingosine kinase 1 isoform X1 [K04718; EC 2.7.1.91]
* BID (100173269): BH3-interacting domain death agonist [K04726]
* RELA (100456049): transcription factor p65 isoform X1 [K04735]
* ABCC1 (100431822): multidrug resistance-associated protein 1 [K05665; EC 7.6.2.3]
* FYN (100439712): tyrosine-protein kinase Fyn isoform X1 [K05703; EC 2.7.10.2]
* PLCB1 (100434502): 1-phosphatidylinositol 4,5-bisphosphate phosphodiesterase beta-1 isoform X1 [K05858; EC 3.1.4.11]
* PLCB2 (100458716): 1-phosphatidylinositol 4,5-bisphosphate phosphodiesterase beta-2 isoform X1 [K05858; EC 3.1.4.11]
* PLCB3 (100460060): 1-phosphatidylinositol 4,5-bisphosphate phosphodiesterase beta-3 [K05858; EC 3.1.4.11]
* PLCB4 (100461961): 1-phosphatidylinositol 4,5-bisphosphate phosphodiesterase beta-4 isoform X5 [K05858; EC 3.1.4.11]
* PDPK1 (100452403): 3-phosphoinositide-dependent protein kinase 1 isoform X1 [K06276; EC 2.7.11.1]
* 112129400: LOW QUALITY PROTEIN: putative 3-phosphoinositide-dependent protein kinase 2 [K06276; EC 2.7.11.1]
* KRAS (100462513): GTPase KRas isoform X1 [K07827]
* NRAS (100174317): GTPase NRas [K07828]
* RAC2 (100431483): ras-related C3 botulinum toxin substrate 2 [K07860]
* RAC3 (112129584): ras-related C3 botulinum toxin substrate 3 isoform X1 [K07861]
* FCER1G (100461915): Fc fragment of IgE, high affinity I, receptor for [K07983]
* FCER1A (100455577): Fc fragment of IgE, high affinity I, receptor for [K08089]
* MS4A2 (100458579): membrane-spanning 4-domains, subfamily A, member 2 [K08090]
* GAB2 (100457376): GRB2-associated-binding protein 2 [K08091]
* PPP2R3B (100450088): serine/threonine-protein phosphatase 2A regulatory subunit B'' subunit beta isoform X1 [K11583]
* PPP2R3A (100453295): serine/threonine-protein phosphatase 2A regulatory subunit B'' subunit alpha isoform X1 [K11583]
* PPP2R3C (100458345): serine/threonine-protein phosphatase 2A regulatory subunit B'' subunit gamma isoform X1 [K11583]
* 129053148: serine/threonine-protein phosphatase 2A regulatory subunit B'' [K11583]
* PPP2R5C (100173941): serine/threonine-protein phosphatase 2A 56 kDa regulatory subunit gamma isoform [K11584]
* PPP2R5D (100433271): serine/threonine-protein phosphatase 2A 56 kDa regulatory subunit delta isoform isoform X2 [K11584]
* PPP2R5B (100439998): serine/threonine-protein phosphatase 2A 56 kDa regulatory subunit beta isoform isoform X1 [K11584]
* PPP2R5A (100448353): serine/threonine-protein phosphatase 2A 56 kDa regulatory subunit alpha isoform isoform X1 [K11584]
* PPP2R5E (100457751): serine/threonine-protein phosphatase 2A 56 kDa regulatory subunit epsilon isoform isoform X1 [K11584]
* 103890173: serine/threonine-protein phosphatase 2A regulatory subunit B' [K11584]
* ASAH1 (100171626): acid ceramidase precursor [K12348; EC 3.5.1.23]
* 100437539: neutral ceramidase isoform X1 [K12349; EC 3.5.1.23]
* SMPD1 (100172518): sphingomyelin phosphodiesterase [K12350; EC 3.1.4.12]
* SMPD2 (100455395): sphingomyelin phosphodiesterase 2 [K12351; EC 3.1.4.12]
* NOS3 (100447953): nitric oxide synthase 3 isoform X1 [K13242; EC 1.14.13.39]
* PRKCE (100440778): protein kinase C epsilon type [K18050; EC 2.7.11.13]
* PRKCZ (100174126): protein kinase C zeta type [K18952; EC 2.7.11.13]
* NSMAF (100458308): factor associated with neutral sphingomyelinase activation [K18953]
* PRKCB (100439900): protein kinase C beta type isoform X2 [K19662; EC 2.7.11.13]
* PRKCG (100451563): protein kinase C gamma type isoform X1 [K19663; EC 2.7.11.13]
* CERS6 (100452162): ceramide synthase 6 [K23727; EC 2.3.1.291]
* CERS5 (100454836): ceramide synthase 5 isoform X1 [K23727; EC 2.3.1.291]
* CERS2 (100174286): ceramide synthase 2 [K24621; EC 2.3.1.297]
* CERS4 (100437726): ceramide synthase 4 isoform X2 [K24621; EC 2.3.1.297]
* CERS3 (100451535): ceramide synthase 3 isoform X1 [K24622; EC 2.3.1.297, 2.3.1.298]
* 100171737: serine palmitoyltransferase small subunit [K26384]
* SPTSSA (100451767): serine palmitoyltransferase small subunit [K26384]
* SPTSSB (129047356): serine palmitoyltransferase small subunit [K26384]

This pathway is Sphingolipid signaling pathway - Pongo abelii (Sumatran orangutan).
KEGG pathway pon04071
Class: Environmental Information Processing > Signal transduction

Sphingomyelin (SM) and its metabolic products are now known to have second messenger functions in a variety of cellular signaling pathways. Particularly, the sphingolipid metabolites, ceramide (Cer) and sphingosine-1-phosphate (S1P), have emerged as a new class of potent bioactive molecules. Ceramide can be generated de novo or by hydrolysis of membrane sphingomyelin by sphingomyelinase (SMase). Ceramide is subsequently metabolized by ceramidase to generate sphingosine (Sph) which in turn produces S1P through phosphorylation by sphingosine kinases 1 and 2 (SphK1, 2). Both ceramide and S1P regulate cellular responses to stress, with generally opposing effects. S1P functions as a growth and survival factor, acting as a ligand for a family of G protein-coupled receptors, whereas ceramide activates intrinsic and extrinsic apoptotic pathways through receptor-independent mechanisms.
